Phosphatidylethanolamine biosynthesis in Sporothrix brasiliensis 5110

Class: Phospholipid metabolism. Proteins placed by automatic annotation (unreviewed entries).

Sub-pathway: phosphatidylethanolamine from CDP-diacylglycerol
Step 1 of 2: CDP-diacylglycerol--serine O-phosphatidyltransferase (EC 2.7.8.8). Genes: SPBR_07717 (A0A0C2IIE0)
  a CDP-1,2-diacyl-sn-glycerol + L-serine = a 1,2-diacyl-sn-glycero-3-phospho-L-serine + CMP + H(+) [RHEA:16913]
Step 2 of 2: phosphatidylserine decarboxylase (EC 4.1.1.65). Genes: PSD1 (SPBR_06934, A0A0C2FBZ0), PSD2 (SPBR_06428, A0A0C2ISN2)
  a 1,2-diacyl-sn-glycero-3-phospho-L-serine + H(+) = a 1,2-diacyl-sn-glycero-3-phosphoethanolamine + CO2 [RHEA:20828]

Not placed at a step:
Other members. Genes: SPBR_08458 (A0A0C2IC18)
